# Fluorobenzoate degradation - Paraburkholderia dioscoreae
KEGG pathway pdio00364
Organism: Paraburkholderia dioscoreae (Prokaryotes > Bacteria > Betaproteobacteria > Paraburkholderia)
Genes are placed on KEGG's reference pathway by orthology. The organism may not use every step.
Class: Metabolism > Xenobiotics biodegradation and metabolism

## Reactions
2-Fluorobenzoate => 2-Fluorocyclohexadiene-cis,cis-1,2-diol-1-carboxylate. 2-Fluorobenzoate + NADH + H+ + Oxygen <=> 2-Fluorocyclohexadiene-cis,cis-1,2-diol-1-carboxylate + NAD+ (R08100, EC 1.14.12.10). Catalysed by benzoate/toluate 1,2-dioxygenase subunit alpha: benA (PDMSB3_2243.1); benzoate/toluate 1,2-dioxygenase subunit beta: benB (PDMSB3_2244.1); benzoate/toluate 1,2-dioxygenase reductase component: benC (PDMSB3_2245.1).
2-Fluorobenzoate => 6-Fluorocyclohexadiene-cis,cis-1,2-diol-1-carboxylate. 2-Fluorobenzoate + NADH + H+ + Oxygen <=> 6-Fluorocyclohexadiene-cis,cis-1,2-diol-1-carboxylate + NAD+ (R08101, EC 1.14.12.10). Catalysed by benzoate/toluate 1,2-dioxygenase subunit alpha: benA; benzoate/toluate 1,2-dioxygenase subunit beta: benB; benzoate/toluate 1,2-dioxygenase reductase component: benC.
3-Fluorocatechol => 2-Fluoro-cis,cis-muconate. 3-Fluorocatechol + Oxygen <=> 2-Fluoro-cis,cis-muconate (R08114, EC 1.13.11.1). Catalysed by catechol 1,2-dioxygenase: catA (PDMSB3_2232).
5-Fluoromuconolactone => 2-Maleylacetate. 5-Fluoromuconolactone + H2O <=> 2-Maleylacetate + Hydrofluoric acid (R08120, EC 3.1.1.45). Catalysed by carboxymethylenebutenolidase: PDMSB3_0193, ysgA (PDMSB3_0223.1), PDMSB3_2859.1, PDMSB3_3190.1.
4-Fluorocatechol => 3-Fluoro-cis,cis-muconate. 4-Fluorocatechol + Oxygen <=> 3-Fluoro-cis,cis-muconate (R08115, EC 1.13.11.1). Catalysed by catechol 1,2-dioxygenase: catA.
3-Fluoro-cis,cis-muconate <=> 4-Fluoromuconolactone (R08116, EC 5.5.1.1). Catalysed by muconate cycloisomerase: catB (PDMSB3_2233).
4-Fluoromuconolactone => 2-Maleylacetate. 4-Fluoromuconolactone + H2O <=> 2-Maleylacetate + Hydrofluoric acid (R08121, EC 3.1.1.45). Catalysed by carboxymethylenebutenolidase: PDMSB3_0193, ysgA, PDMSB3_2859.1, PDMSB3_3190.1.
3-Fluorobenzoate => 3-Fluorocyclohexadiene-cis,cis-1,2-diol-1-carboxylate. 3-Fluorobenzoate + NADH + Oxygen + H+ <=> 3-Fluorocyclohexadiene-cis,cis-1,2-diol-1-carboxylate + NAD+ (R08108, EC 1.14.12.10). Catalysed by benzoate/toluate 1,2-dioxygenase subunit alpha: benA; benzoate/toluate 1,2-dioxygenase subunit beta: benB; benzoate/toluate 1,2-dioxygenase reductase component: benC.
3-Fluorocyclohexadiene-cis,cis-1,2-diol-1-carboxylate => 3-Fluorocatechol. 3-Fluorocyclohexadiene-cis,cis-1,2-diol-1-carboxylate + NAD+ <=> 3-Fluorocatechol + NADH + CO2 + H+ (R08111, EC 1.3.1.25). Catalysed by dihydroxycyclohexadiene carboxylate dehydrogenase: benD (PDMSB3_2246.1).
3-Fluorobenzoate => 5-Fluorocyclohexadiene-cis,cis-1,2-diol-1-carboxylate. 3-Fluorobenzoate + NADH + H+ + Oxygen <=> 5-Fluorocyclohexadiene-cis,cis-1,2-diol-1-carboxylate + NAD+ (R08109, EC 1.14.12.10). Catalysed by benzoate/toluate 1,2-dioxygenase subunit alpha: benA; benzoate/toluate 1,2-dioxygenase subunit beta: benB; benzoate/toluate 1,2-dioxygenase reductase component: benC.
5-Fluorocyclohexadiene-cis,cis-1,2-diol-1-carboxylate => 4-Fluorocatechol. 5-Fluorocyclohexadiene-cis,cis-1,2-diol-1-carboxylate + NAD+ <=> 4-Fluorocatechol + NADH + CO2 + H+ (R08112, EC 1.3.1.25). Catalysed by dihydroxycyclohexadiene carboxylate dehydrogenase: benD.
4-Fluorobenzoate => 4-Fluorocyclohexadiene-cis,cis-1,2-diol-1-carboxylate. 4-Fluorobenzoate + NADH + H+ + Oxygen <=> 4-Fluorocyclohexadiene-cis,cis-1,2-diol-1-carboxylate + NAD+ (R08110, EC 1.14.12.10). Catalysed by benzoate/toluate 1,2-dioxygenase subunit alpha: benA; benzoate/toluate 1,2-dioxygenase subunit beta: benB; benzoate/toluate 1,2-dioxygenase reductase component: benC.
4-Fluorocyclohexadiene-cis,cis-1,2-diol-1-carboxylate => 4-Fluorocatechol. 4-Fluorocyclohexadiene-cis,cis-1,2-diol-1-carboxylate + NAD+ <=> 4-Fluorocatechol + NADH + CO2 + H+ (R08113, EC 1.3.1.25). Catalysed by dihydroxycyclohexadiene carboxylate dehydrogenase: benD.
